Lipoic acid metabolism - Aureococcus anophagefferens
KEGG pathway aaf00785
Organism: Aureococcus anophagefferens (Eukaryotes > Protists > Stramenopiles > Pelagophytes)
The steps and any description are KEGG's general ones. This genome's genes are matched to them by orthology.
Class: Metabolism > Metabolism of cofactors and vitamins

## Pyruvate oxidation, pyruvate => acetyl-CoA (module M00307, complete in this genome)
1) Pyruvate + Thiamin diphosphate => 2-(alpha-Hydroxyethyl)thiamine diphosphate. Pyruvate + Thiamin diphosphate <=> 2-(alpha-Hydroxyethyl)thiamine diphosphate + CO2 (R00014, EC 1.2.4.1). Catalysed by pyruvate dehydrogenase E1 component subunit alpha: AURANDRAFT_31937, AURANDRAFT_53060; pyruvate dehydrogenase E1 component subunit beta: AURANDRAFT_65618.
2) 2-(alpha-Hydroxyethyl)thiamine diphosphate + Enzyme N6-(lipoyl)lysine <=> [Dihydrolipoyllysine-residue acetyltransferase] S-acetyldihydrolipoyllysine + Thiamin diphosphate (R03270, EC 1.2.4.1). Catalysed by pyruvate dehydrogenase E1 component subunit alpha: AURANDRAFT_31937, AURANDRAFT_53060; pyruvate dehydrogenase E1 component subunit beta: AURANDRAFT_65618.
3) [Dihydrolipoyllysine-residue acetyltransferase] S-acetyldihydrolipoyllysine => Acetyl-CoA + Enzyme N6-(dihydrolipoyl)lysine. Acetyl-CoA + Enzyme N6-(dihydrolipoyl)lysine <=> CoA + [Dihydrolipoyllysine-residue acetyltransferase] S-acetyldihydrolipoyllysine (R02569, EC 2.3.1.12). Catalysed by pyruvate dehydrogenase E2 component (dihydrolipoyllysine-residue acetyltransferase): DLA1 (AURANDRAFT_58776).
  Alternative to steps 1-3: Pyruvate => Acetyl-CoA. Pyruvate + CoA + NAD+ <=> Acetyl-CoA + CO2 + NADH + H+ (R00209, EC 1.2.1.104). Catalysed by pyruvate dehydrogenase E1 component subunit alpha: AURANDRAFT_31937, AURANDRAFT_53060; pyruvate dehydrogenase E1 component subunit beta: AURANDRAFT_65618; dihydrolipoyl dehydrogenase: DLD1 (AURANDRAFT_25795), AURANDRAFT_26536; pyruvate dehydrogenase E2 component (dihydrolipoyllysine-residue acetyltransferase): DLA1.
4) Enzyme N6-(dihydrolipoyl)lysine <=> Enzyme N6-(lipoyl)lysine. Enzyme N6-(dihydrolipoyl)lysine + NAD+ <=> Enzyme N6-(lipoyl)lysine + NADH + H+ (R07618, EC 1.8.1.4). Catalysed by dihydrolipoyl dehydrogenase: DLD1, AURANDRAFT_26536.

## Glycine cleavage system (module M00621, complete in this genome)
1) Glycine + Lipoylprotein <=> [Protein]-S8-aminomethyldihydrolipoyllysine + CO2 (R03425, EC 1.4.4.2). Catalysed by glycine cleavage system P protein (glycine dehydrogenase): GCS2 (AURANDRAFT_59319).
2) [Protein]-S8-aminomethyldihydrolipoyllysine + Tetrahydrofolate <=> Dihydrolipoylprotein + 5,10-Methylenetetrahydrofolate + Ammonia (R04125, EC 2.1.2.10). Catalysed by glycine cleavage system T protein (aminomethyltransferase): GCS (AURANDRAFT_20469).
3) Dihydrolipoylprotein <=> Lipoylprotein. Dihydrolipoylprotein + NAD+ <=> Lipoylprotein + NADH + H+ (R03815, EC 1.8.1.4). Catalysed by dihydrolipoyl dehydrogenase: DLD1, AURANDRAFT_26536.
4) From the substrate of step 2: Glycine + Tetrahydrofolate => Ammonia + 5,10-Methylenetetrahydrofolate. Glycine + Tetrahydrofolate + NAD+ <=> 5,10-Methylenetetrahydrofolate + Ammonia + CO2 + NADH + H+ (R01221, EC 1.4.1.27). Catalysed by glycine cleavage system P protein (glycine dehydrogenase): GCS2; dihydrolipoyl dehydrogenase: DLD1, AURANDRAFT_26536; glycine cleavage system T protein (aminomethyltransferase): GCS.

## Lipoic acid biosynthesis, plants and bacteria, octanoyl-ACP => dihydrolipoyl-E2/H (module M00881, partly present)
1) Octanoyl-[acp] => [Lipoyl-carrier protein E2]-N6-octanoyl-L-lysine. Reaction R12427. No gene is listed for this step.
2) [Lipoyl-carrier protein E2]-N6-octanoyl-L-lysine => Enzyme N6-(dihydrolipoyl)lysine. [Lipoyl-carrier protein E2]-N6-octanoyl-L-lysine + [Fe-S] cluster scaffold protein carrying a [4Fe-4S]2+ cluster + 2 S-Adenosyl-L-methionine + 2 Reduced [2Fe-2S] ferredoxin + 8 H+ <=> Enzyme N6-(dihydrolipoyl)lysine + [Fe-S] cluster scaffold protein + 2 Hydrogen sulfide + 4 Fe2+ + 2 L-Methionine + 2 5'-Deoxyadenosine + 2 Oxidized [2Fe-2S] ferredoxin (R12423, EC 2.8.1.8). Catalysed by lipoyl synthase: AURANDRAFT_14185, AURANDRAFT_29425, AURANDRAFT_59016.
3) From the substrate of step 1: Octanoyl-[acp] => [Glycine cleavage system H]-N6-octanoyl-L-lysine. Reaction R12428. No gene is listed for this step.
4) [Glycine cleavage system H]-N6-octanoyl-L-lysine => Dihydrolipoylprotein. [Glycine cleavage system H]-N6-octanoyl-L-lysine + [Fe-S] cluster scaffold protein carrying a [4Fe-4S]2+ cluster + 2 S-Adenosyl-L-methionine + 2 Reduced [2Fe-2S] ferredoxin + 8 H+ <=> Dihydrolipoylprotein + [Fe-S] cluster scaffold protein + 2 Hydrogen sulfide + 4 Fe2+ + 2 L-Methionine + 2 5'-Deoxyadenosine + 2 Oxidized [2Fe-2S] ferredoxin (R12424, EC 2.8.1.8). Catalysed by lipoyl synthase: AURANDRAFT_14185, AURANDRAFT_29425, AURANDRAFT_59016.

## Further reactions
  Links Enzyme N6-(dihydrolipoyl)lysine + 2-Methylpropanoyl-CoA and [Dihydrolipoyllysine-residue (2-methylpropanoyl)transferase] S-(2-methylpropanoyl)dihydrolipoyllysine. 2-Methylpropanoyl-CoA + Enzyme N6-(dihydrolipoyl)lysine <=> CoA + [Dihydrolipoyllysine-residue (2-methylpropanoyl)transferase] S-(2-methylpropanoyl)dihydrolipoyllysine (R02662, EC 2.3.1.168). Catalysed by 2-oxoisovalerate dehydrogenase E2 component (dihydrolipoyl transacylase): AURANDRAFT_35188.
  Links Enzyme N6-(dihydrolipoyl)lysine + (S)-2-Methylbutanoyl-CoA and [Dihydrolipoyllysine-residue (2-methylpropanoyl)transferase] S-(2-methylbutanoyl)dihydrolipoyllysine. (S)-2-Methylbutanoyl-CoA + Enzyme N6-(dihydrolipoyl)lysine <=> CoA + [Dihydrolipoyllysine-residue (2-methylpropanoyl)transferase] S-(2-methylbutanoyl)dihydrolipoyllysine (R03174, EC 2.3.1.168). Catalysed by 2-oxoisovalerate dehydrogenase E2 component (dihydrolipoyl transacylase): AURANDRAFT_35188.
  Links Enzyme N6-(dihydrolipoyl)lysine + 3-Methylbutanoyl-CoA and [Dihydrolipoyllysine-residue (2-methylpropanoyl)transferase] S-(3-methylbutanoyl)dihydrolipoyllysine. 3-Methylbutanoyl-CoA + Enzyme N6-(dihydrolipoyl)lysine <=> CoA + [Dihydrolipoyllysine-residue (2-methylpropanoyl)transferase] S-(3-methylbutanoyl)dihydrolipoyllysine (R04097, EC 2.3.1.168). Catalysed by 2-oxoisovalerate dehydrogenase E2 component (dihydrolipoyl transacylase): AURANDRAFT_35188.
  2-Oxoglutarate + Thiamin diphosphate => 3-Carboxy-1-hydroxypropyl-ThPP. 2-Oxoglutarate + Thiamin diphosphate <=> 3-Carboxy-1-hydroxypropyl-ThPP + CO2 (R00621, EC 1.2.4.2). Catalysed by 2-oxoglutarate dehydrogenase E1 component: AURANDRAFT_37323.
  3-Carboxy-1-hydroxypropyl-ThPP + Enzyme N6-(lipoyl)lysine <=> [Dihydrolipoyllysine-residue succinyltransferase] S-succinyldihydrolipoyllysine + Thiamin diphosphate (R03316, EC 1.2.4.2). Catalysed by 2-oxoglutarate dehydrogenase E1 component: AURANDRAFT_37323.
  Links Thiamin diphosphate + 3-Methyl-2-oxobutanoic acid and 2-Methyl-1-hydroxypropyl-ThPP. 3-Methyl-2-oxobutanoic acid + Thiamin diphosphate <=> 2-Methyl-1-hydroxypropyl-ThPP + CO2 (R07599, EC 1.2.4.4). Catalysed by 2-oxoisovalerate dehydrogenase E1 component subunit alpha: AURANDRAFT_32248; 2-oxoisovalerate dehydrogenase E1 component subunit beta: AURANDRAFT_26334.
  Links 2-Methyl-1-hydroxypropyl-ThPP + Enzyme N6-(lipoyl)lysine and Thiamin diphosphate + [Dihydrolipoyllysine-residue (2-methylpropanoyl)transferase] S-(2-methylpropanoyl)dihydrolipoyllysine. 2-Methyl-1-hydroxypropyl-ThPP + Enzyme N6-(lipoyl)lysine <=> [Dihydrolipoyllysine-residue (2-methylpropanoyl)transferase] S-(2-methylpropanoyl)dihydrolipoyllysine + Thiamin diphosphate (R07600, EC 1.2.4.4). Catalysed by 2-oxoisovalerate dehydrogenase E1 component subunit alpha: AURANDRAFT_32248; 2-oxoisovalerate dehydrogenase E1 component subunit beta: AURANDRAFT_26334.
  Links Thiamin diphosphate + 4-Methyl-2-oxopentanoate and 3-Methyl-1-hydroxybutyl-ThPP. 4-Methyl-2-oxopentanoate + Thiamin diphosphate <=> 3-Methyl-1-hydroxybutyl-ThPP + CO2 (R07601, EC 1.2.4.4). Catalysed by 2-oxoisovalerate dehydrogenase E1 component subunit alpha: AURANDRAFT_32248; 2-oxoisovalerate dehydrogenase E1 component subunit beta: AURANDRAFT_26334.
  Links 3-Methyl-1-hydroxybutyl-ThPP + Enzyme N6-(lipoyl)lysine and Thiamin diphosphate + [Dihydrolipoyllysine-residue (2-methylpropanoyl)transferase] S-(3-methylbutanoyl)dihydrolipoyllysine. 3-Methyl-1-hydroxybutyl-ThPP + Enzyme N6-(lipoyl)lysine <=> [Dihydrolipoyllysine-residue (2-methylpropanoyl)transferase] S-(3-methylbutanoyl)dihydrolipoyllysine + Thiamin diphosphate (R07602, EC 1.2.4.4). Catalysed by 2-oxoisovalerate dehydrogenase E1 component subunit alpha: AURANDRAFT_32248; 2-oxoisovalerate dehydrogenase E1 component subunit beta: AURANDRAFT_26334.
  Links Thiamin diphosphate + (S)-3-Methyl-2-oxopentanoic acid and 2-Methyl-1-hydroxybutyl-ThPP. (S)-3-Methyl-2-oxopentanoic acid + Thiamin diphosphate <=> 2-Methyl-1-hydroxybutyl-ThPP + CO2 (R07603, EC 1.2.4.4). Catalysed by 2-oxoisovalerate dehydrogenase E1 component subunit alpha: AURANDRAFT_32248; 2-oxoisovalerate dehydrogenase E1 component subunit beta: AURANDRAFT_26334.
  Links 2-Methyl-1-hydroxybutyl-ThPP + Enzyme N6-(lipoyl)lysine and Thiamin diphosphate + [Dihydrolipoyllysine-residue (2-methylpropanoyl)transferase] S-(2-methylbutanoyl)dihydrolipoyllysine. 2-Methyl-1-hydroxybutyl-ThPP + Enzyme N6-(lipoyl)lysine <=> [Dihydrolipoyllysine-residue (2-methylpropanoyl)transferase] S-(2-methylbutanoyl)dihydrolipoyllysine + Thiamin diphosphate (R07604, EC 1.2.4.4). Catalysed by 2-oxoisovalerate dehydrogenase E1 component subunit alpha: AURANDRAFT_32248; 2-oxoisovalerate dehydrogenase E1 component subunit beta: AURANDRAFT_26334.
  [Dihydrolipoyllysine-residue succinyltransferase] S-glutaryldihydrolipoyllysine => Enzyme N6-(dihydrolipoyl)lysine + Glutaryl-CoA. Glutaryl-CoA + Enzyme N6-(dihydrolipoyl)lysine <=> CoA + [Dihydrolipoyllysine-residue succinyltransferase] S-glutaryldihydrolipoyllysine (R02571, EC 2.3.1.61). Catalysed by 2-oxoglutarate dehydrogenase E2 component (dihydrolipoamide succinyltransferase): AURANDRAFT_71782.
  [Dihydrolipoyllysine-residue succinyltransferase] S-succinyldihydrolipoyllysine => Succinyl-CoA + Enzyme N6-(dihydrolipoyl)lysine. Succinyl-CoA + Enzyme N6-(dihydrolipoyl)lysine <=> CoA + [Dihydrolipoyllysine-residue succinyltransferase] S-succinyldihydrolipoyllysine (R02570, EC 2.3.1.61). Catalysed by 2-oxoglutarate dehydrogenase E2 component (dihydrolipoamide succinyltransferase): AURANDRAFT_71782.

## Modules complete in this genome
  Glycine cleavage system (M00621)
  Pyruvate oxidation, pyruvate => acetyl-CoA (M00307)
